# Chromatin organisation > nucleosome remodeling > SWR1 chromatin remodeling complex > SWR1/NuA4-complexes shared module > recruitment factor component SWC4

Organism: Ceratophyllum demersum
Source: MapMan bin assignment (PLAZA 5.0)

Genes assigned to this bin (1):
- CDE10G1142

Identifier: 12.4.4.7.3
Parent bin: Chromatin organisation > nucleosome remodeling > SWR1 chromatin remodeling complex > SWR1/NuA4-complexes shared module
